AMP biosynthesis via de novo pathway in Acholeplasma brassicae

Class: Purine metabolism. Proteins placed by automatic annotation (unreviewed entries).

Sub-pathway: AMP from IMP
Step 1 of 2: adenylosuccinate synthase (EC 6.3.4.4). Genes: purA (BN85300280, U4KSI7)
  IMP + L-aspartate + GTP = N(6)-(1,2-dicarboxyethyl)-AMP + GDP + phosphate + 2 H(+) [RHEA:15753]
Step 2 of 2: adenylosuccinate lyase (EC 4.3.2.2). Genes: purB (BN85301980, U4KSM9)
  (2S)-2-[5-amino-1-(5-phospho-beta-D-ribosyl)imidazole-4-carboxamido]succinate = 5-amino-1-(5-phospho-beta-D-ribosyl)imidazole-4-carboxamide + fumarate [RHEA:23920]
  N(6)-(1,2-dicarboxyethyl)-AMP = fumarate + AMP [RHEA:16853]
